Organism: Spirosoma montaniterrae. Proteins placed by automatic annotation (unreviewed entries).

Sub-pathway: FAD from FMN
Step 1 of 1: FAD synthase (EC 2.7.7.2); riboflavin kinase (EC 2.7.1.26). Genes: AWR27_06535 (A0A1P9WUF3)
  FMN + ATP + H(+) = FAD + diphosphate [RHEA:17237]
  riboflavin + ATP = FMN + ADP + H(+) [RHEA:14357]

Pathway: FAD biosynthesis (cofactor biosynthesis) in Spirosoma montaniterrae.
